Organism: Dorea longicatena. Proteins placed by automatic annotation (unreviewed entries).

Sub-pathway: prephenate from chorismate
Step 1 of 1: chorismate mutase (EC 5.4.99.5); prephenate dehydratase (EC 4.2.1.51). Genes: DW265_08120 (A0A174UP98)
  chorismate = prephenate [RHEA:13897]
  prephenate + H(+) = 3-phenylpyruvate + CO2 + H2O [RHEA:21648]

Pathway: prephenate biosynthesis (metabolic intermediate biosynthesis) in Dorea longicatena.
